Organism: Streptococcus pasteurianus ATCC 43144. Proteins placed by automatic annotation (unreviewed entries).

Sub-pathway: 5-phospho-alpha-D-ribose 1-diphosphate from D-ribose 5-phosphate (route I)
Step 1 of 1: ribose-phosphate diphosphokinase (EC 2.7.6.1). Genes: prsA.1 (SGPB_0022, F5X422), prsA.3 (SGPB_0874, F5X6B2)
  D-ribose 5-phosphate + ATP = 5-phospho-alpha-D-ribose 1-diphosphate + AMP + H(+) [RHEA:15609]

Not placed at a step:
Member: phosphopentomutase (EC 5.4.2.7). Genes: deoB (SGPB_0802, F5X642)
  2-deoxy-alpha-D-ribose 1-phosphate = 2-deoxy-D-ribose 5-phosphate [RHEA:27658]
  alpha-D-ribose 1-phosphate = D-ribose 5-phosphate [RHEA:18793]

Pathway: 5-phospho-alpha-D-ribose 1-diphosphate biosynthesis (metabolic intermediate biosynthesis) in Streptococcus pasteurianus ATCC 43144.
